Organism: Caldilinea aerophila DSM 14535 = NBRC 104270. Proteins placed by automatic annotation (unreviewed entries).

Sub-pathway: 1,4-dihydroxy-2-naphthoate from chorismate
Step 2 of 7: 2-succinyl-5-enolpyruvyl-6-hydroxy-3-cyclohexene-1-carboxylic-acid synthase (EC 2.2.1.9). Genes: menD (CLDAP_22850, I0I4Y7)
  isochorismate + 2-oxoglutarate + H(+) = 5-enolpyruvoyl-6-hydroxy-2-succinyl-cyclohex-3-ene-1-carboxylate + CO2 [RHEA:25593]
Step 6 of 7: 1,4-dihydroxy-2-naphthoyl-CoA synthase (EC 4.1.3.36). Genes: menB (CLDAP_22840, I0I4Y6)
  2-succinylbenzoyl-CoA + H(+) = 1,4-dihydroxy-2-naphthoyl-CoA + H2O [RHEA:26562]

Not placed at a step:
Other members. Genes: CLDAP_11570 (I0I1Q9)

Pathway: 1,4-dihydroxy-2-naphthoate biosynthesis (quinol/quinone metabolism) in Caldilinea aerophila DSM 14535 = NBRC 104270.
